Organism: Aegilops tauschii
Source: MapMan bin assignment (PLAZA 5.0)

Genes assigned to this bin (10):
AET1Gv20544200, AET1Gv20652500, AET2Gv20339600, AET2Gv20687800, AET2Gv21087000, AET2Gv21287400, AET3Gv20849300, AET4Gv20165300, AET5Gv20196700, AET5Gv20928200

MapMan bin: Protein modification > phosphorylation > CAMK protein kinase superfamily > SNF1-related protein kinase (SnRK2)
Identifier: 18.4.5.2
Parent bin: Protein modification > phosphorylation > CAMK protein kinase superfamily
